Vibrio_splendidus_S52_bc47_testmultiplegenomes (TheMEMOLab/SalmonMicrobialGenomeAtlas_SMGA): Phenylalanine metabolism
Organism: Vibrio splendidus
17 reactions and 22 genes.

reaction | equation | compartment | EC | gene rule | PMID
AROH: L-Arogenate hydro-lyase | L-Arogenate + H+ => CO2 + H2O + L-phenylalanine | cytosol | 4.2.1.51, 4.2.1.91 | Vibrio_splendidus_S52_bc47__testmultiplegenomes.RAST.CDS.2341 | -
PHE4MO: L-Phenylalanine,tetrahydrobiopterin:oxygen oxidoreductase | O2 + L-phenylalanine + 5,6,7,8-tetrahydrobiopterin => 6,7-dihydrobiopterin + H2O + L-tyrosine | cytosol | - | Vibrio_splendidus_S52_bc47__testmultiplegenomes.RAST.CDS.4281 | -
PHETA1: Phenylalanine Transaminase | 2-Oxoglutarate + L-phenylalanine <=> L-glutamate + keto-phenylpyruvate | cytosol | 2.6.1.1, 2.6.1.5, 2.6.1.57 | (Vibrio_splendidus_S52_bc47__testmultiplegenomes.RAST.CDS.3096 or Vibrio_splendidus_S52_bc47__testmultiplegenomes.RAST.CDS.2209) or (Vibrio_splendidus_S52_bc47__testmultiplegenomes.RAST.CDS.4243 or Vibrio_splendidus_S52_bc47__testmultiplegenomes.RAST.CDS.2957 or Vibrio_splendidus_S52_bc47__testmultiplegenomes.RAST.CDS.3501) | -
PPOR: Phenylpyruvate:Oxygen Oxidoreductase (Hydroxylating, Decarboxylating) | O2 + keto-phenylpyruvate => 2-Hydroxyphenylacetate + CO2 | cytosol | 1.13.11.27 | Vibrio_splendidus_S52_bc47__testmultiplegenomes.RAST.CDS.4287 | -
PHETHPTOX2: L-Phenylalanine, Tetrahydrobiopterin:Oxygen Oxidoreductase (4-Hydroxylating) | O2 + L-phenylalanine + 5,6,7,8-tetrahydrobiopterin => 4a-hydroxytetrahydrobiopterin + L-tyrosine | cytosol | - | Vibrio_splendidus_S52_bc47__testmultiplegenomes.RAST.CDS.4281 | -
DDPA: 3-deoxy-D-arabino-heptulosonate 7-phosphate synthetase | D-Erythrose 4-phosphate + H2O + Phosphoenolpyruvate => 2-Dehydro-3-deoxy-D-arabino-heptonate 7-phosphate + phosphate | cytosol | 2.5.1.54 | Vibrio_splendidus_S52_bc47__testmultiplegenomes.RAST.CDS.2482 or Vibrio_splendidus_S52_bc47__testmultiplegenomes.RAST.CDS.4727 or Vibrio_splendidus_S52_bc47__testmultiplegenomes.RAST.CDS.498 | -
DHQS: 3-dehydroquinate synthase | 2-Dehydro-3-deoxy-D-arabino-heptonate 7-phosphate => 3-Dehydroquinate + phosphate | cytosol | 4.2.3.4 | Vibrio_splendidus_S52_bc47__testmultiplegenomes.RAST.CDS.1304 | -
DHQTi: 3-dehydroquinate dehydratase, irreversible | 3-Dehydroquinate => 3-Dehydroshikimate + H2O | cytosol | 4.2.1.10 | Vibrio_splendidus_S52_bc47__testmultiplegenomes.RAST.CDS.1231 | -
SHK3Dr: shikimate dehydrogenase | 3-Dehydroshikimate + H+ + NADPH <=> NADP+ + Shikimate | cytosol | 1.1.1.25, 1.1.1.282 | Vibrio_splendidus_S52_bc47__testmultiplegenomes.RAST.CDS.1106 | -
SHKK: shikimate kinase | ATP + Shikimate => ADP + H+ + Shikimate 5-phosphate | cytosol | 2.7.1.71 | Vibrio_splendidus_S52_bc47__testmultiplegenomes.RAST.CDS.1303 | -
PSCVT: 3-phosphoshikimate 1-carboxyvinyltransferase | Phosphoenolpyruvate + Shikimate 5-phosphate <=> 5-O-(1-Carboxyvinyl)-3-phosphoshikimate + phosphate | cytosol | 2.5.1.19 | Vibrio_splendidus_S52_bc47__testmultiplegenomes.RAST.CDS.497 or Vibrio_splendidus_S52_bc47__testmultiplegenomes.RAST.CDS.2118 | -
CHORS: chorismate synthase | 5-O-(1-Carboxyvinyl)-3-phosphoshikimate => chorismate + phosphate | cytosol | 4.2.3.5 | Vibrio_splendidus_S52_bc47__testmultiplegenomes.RAST.CDS.1938 | -
CHORM: chorismate mutase | chorismate => Prephenate | cytosol | 5.4.99.5 | (Vibrio_splendidus_S52_bc47__testmultiplegenomes.RAST.CDS.489 or Vibrio_splendidus_S52_bc47__testmultiplegenomes.RAST.CDS.497) or (Vibrio_splendidus_S52_bc47__testmultiplegenomes.RAST.CDS.2341 or Vibrio_splendidus_S52_bc47__testmultiplegenomes.RAST.CDS.489) | -
PPNDH: prephenate dehydratase | H+ + Prephenate => CO2 + H2O + keto-phenylpyruvate | cytosol | 4.2.1.51, 4.2.1.91 | (Vibrio_splendidus_S52_bc47__testmultiplegenomes.RAST.CDS.489 or Vibrio_splendidus_S52_bc47__testmultiplegenomes.RAST.CDS.497) or (Vibrio_splendidus_S52_bc47__testmultiplegenomes.RAST.CDS.2341 or Vibrio_splendidus_S52_bc47__testmultiplegenomes.RAST.CDS.489) | -
HKNDDH: 2-hydroxy-6-ketonona-2,4-dienedioic acid hydrolase | H2O + 2-Hydroxy-6-oxonona-2,4-diene-1,9-dioate => H+ + 2-Oxopent-4-enoate + Succinate | cytosol | 3.7.1.14 | Vibrio_splendidus_S52_bc47__testmultiplegenomes.RAST.CDS.3244 | -
OP4ENH: 2-oxopent-4-enoate hydratase | H2O + 2-Oxopent-4-enoate => 4-Hydroxy-2-oxopentanoate | cytosol | 4.2.1.80 | Vibrio_splendidus_S52_bc47__testmultiplegenomes.RAST.CDS.4711 or Vibrio_splendidus_S52_bc47__testmultiplegenomes.RAST.CDS.3929 | -
HKNTDH: 2-hydroxy-6-ketononotrienedioate hydrolase | H2O + 2-hydroxy-6-ketononatrienedioate => Fumarate + H+ + 2-Oxopent-4-enoate | cytosol | 3.7.1.14 | Vibrio_splendidus_S52_bc47__testmultiplegenomes.RAST.CDS.3244 | -